MapMan bin: Lipid metabolism > sphingolipid biosynthesis > sphingolipid fatty acid 2-hydroxylase (FAH)
Species: Lotus japonicus
Database: MapMan bin assignment (PLAZA 5.0)
Identifier: 5.4.11
Parent bin: Lipid metabolism > sphingolipid biosynthesis

Genes assigned to this bin (2):
- Lj6g0010258
- Lj4g0024659
